A KEGG organism pathway
Organism: Enterobacter sichuanensis (Prokaryotes > Bacteria > Enterobacteria > Enterobacter)
Projected from a reference pathway through KEGG orthologs, so not all of it need apply to this organism.

## Interactions and regulation (reference wiring, genes placed by orthology)
C1N69_19360 [qseC] activates C1N69_19355 [qseB], C1N69_06310 [kdpE] and C1N69_16975 [glrR] by phosphorylation.
C1N69_19355 [qseB] induces expression of C1N69_13980 [flhD]/C1N69_14400 [flhD] and C1N69_13975 [flhC]/C1N69_14395 [flhC].
qseE activates C1N69_16975 [glrR] by phosphorylation.
C1N69_17835 [luxS] is linked to R-THMF (relation type not given).
R-THMF is linked to C1N69_19900 [lsrR] (relation type not given).
C1N69_19900 [lsrR] represses expression of C1N69_19895 [lsrA], C1N69_19880 [lsrB], C1N69_19890 [lsrC], C1N69_19885 [lsrD], C1N69_19875 [lsrF], C1N69_19870 [lsrG], C1N69_19905 [lsrK] and C1N69_19900 [lsrR].
C1N69_12460 [rpfF] is linked to C1N69_12455 [gmr] via cis-2-Dodecenoic acid.
C1N69_12455 [gmr] acts indirectly on C1N69_17615 [bapA] group (C1N69_17615 [bapA], C1N69_21745 [bapA], C1N69_04190 [bapA], C1N69_04195 [bapA]).
C1N69_21245 [crp] induces expression of C1N69_01510 [zur].

## Genes
C1N69_17835: S-ribosylhomocysteine lyase [K07173; EC 4.4.1.21]
C1N69_02055: RNA-binding protein Hfq [K03666]
C1N69_12565: anthranilate synthase component 1 [K01657; EC 4.1.3.27]
C1N69_06530: 3-deoxy-7-phosphoheptulonate synthase [K01626; EC 2.5.1.54]
C1N69_09425: 3-deoxy-7-phosphoheptulonate synthase [K01626; EC 2.5.1.54]
C1N69_17225: 3-deoxy-7-phosphoheptulonate synthase [K01626; EC 2.5.1.54]
C1N69_19360: two-component system sensor histidine kinase QseC [K07645; EC 2.7.13.3]
C1N69_19355: two-component system response regulator QseB [K07666]
qseE (C1N69_16985): two component system sensor histidine kinase QseE/GlrK [K07711; EC 2.7.13.3]
C1N69_16975: two-component system response regulator GlrR [K07715]
C1N69_13980: flagellar transcriptional regulator FlhD [K02403]
C1N69_14400: flagellar transcriptional regulator FlhD [K02403]
C1N69_13975: flagellar transcriptional regulator FlhC [K02402]
C1N69_14395: flagellar transcriptional regulator FlhC [K02402]
C1N69_06310: two-component system response regulator KdpE [K07667]
C1N69_14120: transcriptional regulator SdiA [K07782]
C1N69_19880: autoinducer 2 ABC transporter substrate-binding protein LsrB [K10555]
C1N69_19890: autoinducer 2 ABC transporter permease LsrC [K10556]
C1N69_19885: autoinducer 2 import system permease LsrD [K10557]
C1N69_19895: autoinducer 2 ABC transporter ATP-binding protein LsrA [K10558]
C1N69_19905: autoinducer-2 kinase [K11216; EC 2.7.1.189]
C1N69_19900: transcriptional regulator LsrR [K11531]
C1N69_19875: 3-hydroxy-5-phosphonooxypentane-2,4-dione thiolase [K08321; EC 2.3.1.245]
C1N69_19870: (4S)-4-hydroxy-5-phosphonooxypentane-2,3-dione isomerase [K11530; EC 5.3.1.32]
C1N69_12015: spermidine/putrescine ABC transporter substrate-binding protein [K02055]
C1N69_12000: ABC transporter permease [K02053]
C1N69_12005: spermidine/putrescine ABC transporter permease [K02054]
C1N69_12010: ABC transporter ATP-binding protein [K02052]
C1N69_11710: branched chain amino acid ABC transporter substrate-binding protein [K01999]
C1N69_14060: branched-chain amino acid ABC transporter substrate-binding protein [K01999]
C1N69_01380: branched-chain amino acid ABC transporter substrate-binding protein [K01999]
livk (C1N69_01390): high-affinity branched-chain amino acid ABC transporter substrate-binding protein LivK [K01999]
C1N69_11690: branched-chain amino acid ABC transporter permease [K01997]
C1N69_14065: branched-chain amino acid ABC transporter permease [K01997]
C1N69_01395: high-affinity branched-chain amino acid ABC transporter permease LivH [K01997]
C1N69_11695: ABC transporter ATP-binding protein [K01998]
C1N69_14070: high-affinity branched-chain amino acid ABC transporter permease LivM [K01998]
livM (C1N69_01400): high-affinity branched-chain amino acid ABC transporter permease LivM [K01998]
C1N69_11700: ABC transporter ATP-binding protein [K01995]
C1N69_14075: ABC transporter ATP-binding protein [K01995]
livG (C1N69_01405): ABC transporter ATP-binding protein [K01995]
C1N69_11705: ABC transporter ATP-binding protein [K01996]
C1N69_14080: ABC transporter ATP-binding protein [K01996]
C1N69_01410: high-affinity branched-chain amino acid ABC transporter ATP-binding protein LivF [K01996]
C1N69_14265: transcriptional regulator RcsA [K07781]
C1N69_12460: enoyl-CoA hydratase [K13816]
C1N69_12455: cyclic di-GMP phosphodiesterase [K14051; EC 3.1.4.52]
C1N69_17615: Ig-like domain repeat protein [K20276]
C1N69_21745: hemagglutinin [K20276]
C1N69_21750: Biofilm associated protein
C1N69_04190: hemagglutinin [K20276]
C1N69_04195: hypothetical protein [K20276]
C1N69_13500: long-chain-fatty-acid--CoA ligase FadD [K01897; EC 6.2.1.3]
C1N69_21245: cAMP-activated global transcriptional regulator CRP [K10914]
C1N69_01510: transcriptional regulator Zur [K09823]
ribA (C1N69_12505): GTP cyclohydrolase II [K01497; EC 3.5.4.25]
C1N69_04835: bifunctional diaminohydroxyphosphoribosylaminopyrimidine deaminase/5-amino-6-(5-phosphoribosylamino)uracil reductase RibD [K11752; EC 3.5.4.26, 1.1.1.193]
C1N69_10760: hypothetical protein [K09936]
C1N69_10765: EamA-like transporter family protein [K09936]
C1N69_11955: hypothetical protein [K09936]
C1N69_10815: transporter [K18139]
C1N69_00250: multidrug transporter [K18139]
C1N69_07815: oligopeptide ABC transporter substrate-binding protein OppA [K15580]
C1N69_12285: oligopeptide ABC transporter substrate-binding protein OppA [K15580]
C1N69_12680: oligopeptide ABC transporter substrate-binding protein OppA [K15580]
C1N69_12675: oligopeptide ABC transporter permease OppB [K15581]
C1N69_12670: oligopeptide ABC transporter permease OppC [K15582]
oppD (C1N69_12665): oligopeptide ABC transporter ATP-binding protein OppD [K15583]
C1N69_12660: oligopeptide ABC transporter ATP-binding protein OppF [K10823]
C1N69_05745: ABC transporter substrate-binding protein [K02035]
C1N69_11535: peptide ABC transporter substrate-binding protein [K02035]
C1N69_11605: TIGR04028 family ABC transporter substrate-binding protein [K02035]
C1N69_19205: ABC transporter substrate-binding protein [K02035]
C1N69_04350: ABC transporter substrate-binding protein [K02035]
C1N69_19200: peptide permease [K02033]
C1N69_05740: ABC transporter permease [K02033]
C1N69_11540: ABC transporter permease [K02033]
C1N69_11610: ABC transporter permease [K02033]
C1N69_04355: ABC transporter permease [K02033]
C1N69_05735: peptide ABC transporter permease [K02034]
C1N69_11545: D,D-dipeptide ABC transporter permease [K02034]
C1N69_11615: ABC transporter permease [K02034]
C1N69_19195: ABC transporter permease [K02034]
C1N69_04360: ABC transporter permease [K02034]
C1N69_05730: ABC transporter ATP-binding protein [K02031]
C1N69_11550: ABC transporter ATP-binding protein [K02031]
C1N69_11620: ABC transporter ATP-binding protein [K02031]
C1N69_19190: peptide ABC transporter ATP-binding protein [K02031]
dppD (C1N69_04340): ABC transporter ATP-binding protein [K02031]
C1N69_05725: ABC transporter ATP-binding protein [K02032]
C1N69_11555: peptide ABC transporter ATP-binding protein [K02032]
C1N69_19185: peptide ABC transporter substrate-binding protein [K02032]
C1N69_04345: oligopeptide ABC transporter ATP-binding protein [K02032]
C1N69_23035: membrane protein insertase YidC [K03217]
C1N69_01040: preprotein translocase subunit SecE [K03073]
C1N69_20290: preprotein translocase subunit SecG [K03075]
C1N69_20950: preprotein translocase subunit SecY [K03076]
C1N69_04795: preprotein translocase subunit YajC [K03210]
C1N69_03580: preprotein translocase subunit SecA [K03070; EC 7.4.2.8]
C1N69_01355: signal recognition particle-docking protein FtsY [K03110]
C1N69_00620: protein-export chaperone SecB [K03071]
C1N69_17280: signal recognition particle protein [K03106; EC 3.6.5.4]

The pathway described above: Quorum sensing - Enterobacter sichuanensis
KEGG pathway esh02024
Class: Cellular Processes > Cellular community - prokaryotes

Quorum sensing (QS) is a regulatory system that allows bacteria to share information about cell density and adjust gene expression accordingly. All QS bacteria produce and release chemical signal molecules called autoinducers (AIs) that increase in concentration as a function of cell density. The most commonly studied AIs belong to one of the following three categories: acylated homoserine lactones, also referred to as AI-1, used by Gram-negative bacteria; peptide signals, used by Gram-positive bacteria; and AI-2, used by both Gram-negative and Gram-positive bacteria. QS can be divided into at least 4 steps: production of AIs by the bacterial cell; release of AIs, either actively or passively, into the surrounding environment; recognition of AIs by specific receptors; and leading to changes in gene regulation once they exceed a threshold concentration. The processes controlled by QS include virulence, competence, conjugation, antibiotic production, motility, sporulation, and biofilm formation.
